A KEGG organism pathway
Organism: Ancylobacter polymorphus (Prokaryotes > Bacteria > Alphaproteobacteria > Ancylobacter)
Genes are placed on KEGG's reference pathway by orthology. The organism may not use every step.

## Reactions
Propenoyl-CoA <=> 3-Hydroxypropionyl-CoA. 3-Hydroxypropionyl-CoA <=> Propenoyl-CoA + H2O (R03045, EC 4.2.1.17). Catalysed by enoyl-CoA hydratase: K9D25_21015.
3-Oxopropanoate => Acetyl-CoA. 3-Oxopropanoate + CoA + NAD+ <=> Acetyl-CoA + CO2 + NADH + H+ (R00705, EC 1.2.1.18, 1.2.1.27). Catalysed by malonate-semialdehyde dehydrogenase (acetylating) / methylmalonate-semialdehyde dehydrogenase: K9D25_07320.
3-Oxopropanoate => Acetyl-CoA. 3-Oxopropanoate + CoA + NADP+ <=> Acetyl-CoA + CO2 + NADPH + H+ (R00706, EC 1.2.1.18). Catalysed by malonate-semialdehyde dehydrogenase (acetylating) / methylmalonate-semialdehyde dehydrogenase: K9D25_07320.
3-Oxopropanoate <=> beta-Alanine. L-Alanine + 3-Oxopropanoate <=> Pyruvate + beta-Alanine (R00907, EC 2.6.1.18). Catalysed by beta-alanine--pyruvate transaminase: K9D25_03335.
beta-Alanine => Pantothenate. ATP + (R)-Pantoate + beta-Alanine <=> AMP + Diphosphate + Pantothenate (R02473, EC 6.3.2.1). Catalysed by pantoate--beta-alanine ligase: panC (K9D25_17450).
L-Aspartate => beta-Alanine. L-Aspartate <=> beta-Alanine + CO2 (R00489, EC 4.1.1.15). Catalysed by glutamate decarboxylase: K9D25_14345.
Malonyl-CoA => Acetyl-CoA. Malonyl-CoA <=> Acetyl-CoA + CO2 (R00233, EC 4.1.1.9). Catalysed by malonyl-CoA decarboxylase: K9D25_13425.
5,6-Dihydrouracil <=> 3-Ureidopropionate. 5,6-Dihydrouracil + H2O <=> 3-Ureidopropionate (R02269, EC 3.5.2.2). Catalysed by dihydropyrimidinase: hydA (K9D25_19680).
3-Ureidopropionate <=> beta-Alanine. 3-Ureidopropionate + H2O <=> beta-Alanine + CO2 + Ammonia (R00905, EC 3.5.1.6). Catalysed by beta-ureidopropionase / N-carbamoyl-L-amino-acid hydrolase: K9D25_06720, K9D25_21265.
3-Aminopropanal => beta-Alanine. 3-Aminopropanal + NAD+ + H2O <=> beta-Alanine + NADH + H+ (R00904, EC 1.2.1.3). Catalysed by aldehyde dehydrogenase (NAD+): K9D25_00995, K9D25_01285, K9D25_21455, K9D25_22560, K9D25_22750.
4-Aminobutyraldehyde => 4-Aminobutanoate. 4-Aminobutyraldehyde + NAD+ + H2O <=> 4-Aminobutanoate + NADH + H+ (R02549, EC 1.2.1.19, 1.2.1.3). Catalysed by aldehyde dehydrogenase (NAD+): K9D25_00995, K9D25_01285, K9D25_21455, K9D25_22560, K9D25_22750; aminobutyraldehyde dehydrogenase: K9D25_00275.

The pathway described above: beta-Alanine metabolism - Ancylobacter polymorphus
KEGG pathway apol00410
Class: Metabolism > Metabolism of other amino acids
